AGORA2 Lachnospiraceae nov ERR1204044: CoA synthesis
Organism: Lachnospiraceae nov ERR1204044
8 reactions and 7 genes.
Reactions are grouped by the subsystem they have in other AGORA2 strains.

1. acyl-carrier protein synthase, EC 2.7.8.7
   apoprotein + CoA → acyl carrier protein + H+ + adenosine 3,5-bismonophosphate(4-)  (cytoplasm)

2. 2 dehydropantoate 2 reductase, EC 1.1.1.169
   2-Dehydropantoate + H+ + NADPH ⇌ NADP+ + (R)-Pantoate  (cytoplasm)
   Genes: ERR1204044.contigs.RAST.CDS.983 or ERR1204044.contigs.RAST.CDS.3071 or ERR1204044.contigs.RAST.CDS.1501

3. Pantothenate Kinase, EC 2.7.1.33
   ATP + (R)-Pantothenate → D-4-Phosphopantothenate + ADP + H+  (cytoplasm)
   Genes: ERR1204044.contigs.RAST.CDS.823

4. Phosphopantothenate-Cysteine Ligase, EC 6.3.2.-, 6.3.2.5
   D-4-Phosphopantothenate + ATP + L-cysteine → N-((R)-4-Phosphopantothenoyl)-L-cysteine + AMP + H+ + Diphosphate  (cytoplasm)
   Genes: ERR1204044.contigs.RAST.CDS.824

5. Phosphopantothenoylcysteine Decarboxylase, EC 4.1.1.36
   N-((R)-4-Phosphopantothenoyl)-L-cysteine + H+ → CO2 + Pantetheine 4-phosphate  (cytoplasm)
   Genes: ERR1204044.contigs.RAST.CDS.824 and ERR1204044.contigs.RAST.CDS.824

6. Phosphopantetheine Adenylyltransferase (Ec 2.7.7.3)
   ATP + H+ + Pantetheine 4-phosphate → Dephospho-CoA + Diphosphate  (cytoplasm)
   Genes: ERR1204044.contigs.RAST.CDS.1276

7. Dephospho Coenzyme A Kinase, EC 2.7.1.24
   ATP + Dephospho-CoA → ADP + CoA + H+  (cytoplasm)
   Genes: ERR1204044.contigs.RAST.CDS.301

8. (R)-4-Phosphopantothenate:L-Cysteine Ligase Ec:6.3.2.5
   D-4-Phosphopantothenate + CTP + L-cysteine → N-((R)-4-Phosphopantothenoyl)-L-cysteine + CMP + H+ + Diphosphate  (cytoplasm)
   Genes: ERR1204044.contigs.RAST.CDS.824

Genes: ERR1204044.contigs.RAST.CDS.301, ERR1204044.contigs.RAST.CDS.983, ERR1204044.contigs.RAST.CDS.3071, ERR1204044.contigs.RAST.CDS.1501, ERR1204044.contigs.RAST.CDS.823, ERR1204044.contigs.RAST.CDS.824, ERR1204044.contigs.RAST.CDS.1276